One subsystem of EMBL GEMs Ornithinibacillus scapharcae TW25, a genome-scale metabolic model of Ornithinibacillus scapharcae TW25: 6 reactions and 7 genes.
The model file names no subsystems; reactions are grouped by the subsystem or pathway that their identifiers have in BiGG, VMH, KEGG or MetaCyc, so a group may be only a fragment of its pathway.

1. Acetate kinase, EC 2.7.2.15
   Acetate + ATP <=> Acetyl phosphate + ADP  (cytosol)
   Genes: WP_010099188.1

2. Phosphotransacetylase, EC 2.3.1.8
   Acetyl-CoA + Phosphate <=> Acetyl phosphate + CoA  (cytosol)
   Genes: WP_010096028.1

3. Acetyl-CoA synthetase, EC 6.2.1.1
   Acetate + ATP + CoA => Acetyl-CoA + AMP + Diphosphate  (cytosol)
   Genes: WP_010094193.1 or WP_010094948.1 or WP_010098282.1 or (WP_010094948.1 and WP_010097205.1)

4. Aldose reductase (acetol)
   Acetol + H+ + NADPH => (S)-Propane-1,2-diol + NADP+  (cytosol)

5. Alcohol dehydrogenase  reverse rxn  acetaldehyde   ethanol, EC 1.1.1.71
   Acetaldehyde + H+ + NADH => Ethanol + NAD+  (cytosol)
   Genes: WP_010096955.1

6. Alcohol dehydrogenase (ethanol), EC 1.1.1.71
   Ethanol + NAD+ <=> Acetaldehyde + H+ + NADH  (cytosol)
   Genes: WP_010096955.1

Genes: WP_010099188.1, WP_010094193.1, WP_010094948.1, WP_010098282.1, WP_010097205.1, WP_010096955.1, WP_010096028.1

Subsystem: Pyruvate metabolism